Organism: Asparagus officinalis
Source: MapMan bin assignment (PLAZA 5.0)

Genes assigned to this bin (16):
evm.TU.AsparagusV1_01.2179.V1.1, evm.TU.AsparagusV1_01.225.V1.1, evm.TU.AsparagusV1_01.287.V1.1, evm.TU.AsparagusV1_01.3466.V1.1, evm.TU.AsparagusV1_02.1559.V1.1, evm.TU.AsparagusV1_02.556.V1.1, evm.TU.AsparagusV1_02.75.V1.1, evm.TU.AsparagusV1_03.1852.V1.1, evm.TU.AsparagusV1_05.2871.V1.1, evm.TU.AsparagusV1_05.2996.V1.1, evm.TU.AsparagusV1_05.963.V1.1, evm.TU.AsparagusV1_06.1072.V1.1, evm.TU.AsparagusV1_06.1247.V1.1, evm.TU.AsparagusV1_08.3595.V1.1, evm.TU.AsparagusV1_08.47.V1.1, evm.TU.AsparagusV1_09.385.V1.1

MapMan bin: Vesicle trafficking > post-Golgi trafficking > vesicle tethering > RAB-GTPase activities > A-class RAB GTPase
Identifier: 22.3.4.1.1
Parent bin: Vesicle trafficking > post-Golgi trafficking > vesicle tethering > RAB-GTPase activities
